Amino Acid Metabolism in Marinomonas spartinae CECT 8886
Subsystem of EMBL GEMs Marinomonas spartinae CECT 8886, a genome-scale metabolic model of Marinomonas spartinae CECT 8886. It holds 3 reactions and 4 genes.
The model file names no subsystems; reactions are grouped by the subsystem or pathway that their identifiers have in BiGG, VMH, KEGG or MetaCyc, so a group may be only a fragment of its pathway.

1. Carboxyspermidine dehydrogenase (CSPMDDH), EC 1.5.1.43
   L-Aspartate 4-semialdehyde + H+ + Nicotinamide adenine dinucleotide phosphate - reduced + Putrescine => H2O + Nicotinamide adenine dinucleotide phosphate + Carboxyspermidine  (cytosol)
   Genes: WP_067018654.1

2. Carboxynorspermidine decarboxylase (CSPMDDC), EC 4.1.1.96
   H+ + Carboxyspermidine => CO2 + Spermidine  (cytosol)
   Genes: WP_067018652.1

3. Ornithine transacetylase (ORNTAC), EC 2.3.1.35
   N2-Acetyl-L-ornithine + L-Glutamate <=> N-Acetyl-L-glutamate + Ornithine  (cytosol)
   Genes: WP_067012157.1 or WP_067014891.1

Genes: WP_067018652.1, WP_067018654.1, WP_067012157.1, WP_067014891.1